# TNFSF11
Organism: Macaca mulatta

Receptors in cell-cell communication lists:
LGR4: listed by ConnectomeDB2025; inferred from the human pair; PMID 27064449
TNFRSF11A: listed by ConnectomeDB2025; inferred from the human pair; PMID 11581298, 9367155